Organism: Eragrostis tef

Inferred computationally, by protein orthology, from the curated rice pathway; names of forms and residue numbers follow that pathway's proteins.

Steps in order:

1. chorismate mutase
CRSM [plastid stroma] -> prephenate [cytosol]
Enzyme or catalyst: chorismate mutase [cytosol], chorismate mutase activity (EC 5.4.99.5)
Where:
  CRSM = chorismic acid
  prephenate = prephenic acid
  chorismate mutase = any of Homologues of chorismate mutase (LOC_OS02G08410.1), Homologues of chorismate mutase (LOC_OS01G55870.1), Homologues of chorismate mutase (LOC_OS08G34290.1)
  Homologues of chorismate mutase (LOC_OS02G08410.1) = any of Et_1B_012268, Et_1A_007452
  Homologues of chorismate mutase (LOC_OS01G55870.1) = any of Et_3A_025064, Et_3B_029446
  Homologues of chorismate mutase (LOC_OS08G34290.1) = any of Et_8B_060077, Et_8A_057725
Next: step 2

2. prephenate dehydratase
prephenate -> phenylpyruvate + H2O + CO2
Takes place in: cytosol
Enzyme or catalyst: prephenate dehydratase, prephenate dehydratase activity (EC 4.2.1.51)
Where:
  phenylpyruvate = keto-phenylpyruvic acid
  prephenate dehydratase = any of Homologues of prephenate dehydratase domain containing protein (LOC_OS09G39260.1), Homologues of prephenate dehydratase domain containing protein (LOC_OS10G37980.1), Homologues of P-protein (LOC_OS07G49390.1), Homologues of P-protein (LOC_OS03G17730.1), Homologues of prephenate dehydratase domain containing protein (LOC_OS04G33390.1)
  Homologues of prephenate dehydratase domain containing protein (LOC_OS09G39260.1) = any of Et_2A_018187, Et_2B_022230
  Homologues of prephenate dehydratase domain containing protein (LOC_OS10G37980.1) = any of Et_1A_005137, Et_1B_013957
  Homologues of P-protein (LOC_OS07G49390.1) = any of Et_5A_040571, Et_5B_043383
  Homologues of P-protein (LOC_OS03G17730.1) = any of Et_4A_035013, Et_4B_039167
  Homologues of prephenate dehydratase domain containing protein (LOC_OS04G33390.1) = any of Et_7A_052689, Et_7B_055453
Next: step 3

3. aromatic amino acid transferase
phenylpyruvate + L-Glu -> L-Phe + 2OG
Takes place in: cytosol
Enzyme or catalyst: aminotransferase / tyrosine aminotransferase, aromatic-amino-acid:2-oxoglutarate transaminase activity (EC 2.6.1.57)
Where:
  L-Glu = L-glutamate(1-)
  L-Phe = L-phenylalanine zwitterion
  2OG = 2-oxoglutarate(2-)
  aminotransferase / tyrosine aminotransferase = any of Et_6A_046655, Homologues of aminotransferase / tyrosine transaminase
  Homologues of aminotransferase / tyrosine transaminase = any of Et_2A_016608, Et_2B_020650
Leads on, in another pathway, to: Conversion of cytosolic phenylpyruvate into phenylacetaldehyde; Phenylalanine ammonia-lyase

Participating genes (19): Et_1A_005137, Et_1A_007452, Et_1B_012268, Et_1B_013957, Et_2A_016608, Et_2A_018187, Et_2B_020650, Et_2B_022230, Et_3A_025064, Et_3B_029446, Et_4A_035013, Et_4B_039167, Et_5A_040571, Et_5B_043383, Et_6A_046655, Et_7A_052689, Et_7B_055453, Et_8A_057725, Et_8B_060077

Pathway: Phenylalanine biosynthesis I
Plant Reactome R-ETE-1119389; GO: obsolete L-phenylalanine biosynthetic process from chorismate via phenylpyruvate (GO:0033585)

Parent pathway: Amino acid biosynthesis